Vesicle trafficking > post-Golgi trafficking > vesicle tethering > RAB-GTPase membrane association > RAB-GDI displacement factor (GDF) activities > H-class Rab-GDF protein
Selaginella moellendorffii, MapMan bin assignment (PLAZA 5.0)

Identifier: 22.3.4.4.3.3
Parent bin: Vesicle trafficking > post-Golgi trafficking > vesicle tethering > RAB-GTPase membrane association > RAB-GDI displacement factor (GDF) activities

Genes assigned to this bin (1):
- SMO285G0011
